Organism: Pedobacter frigidisoli. Proteins placed by automatic annotation (unreviewed entries).

Member: galactokinase (EC 2.7.1.6). Genes: galK (EZ449_20395, A0A4R0NL40), galK (EZ449_11390, A0A4R0NZU1)
  alpha-D-galactose + ATP = alpha-D-galactose 1-phosphate + ADP + H(+) [RHEA:13553]
Member: UDP-glucose--hexose-1-phosphate uridylyltransferase (EC 2.7.7.12). Genes: EZ449_11395 (A0A4R0NZV3)
  alpha-D-galactose 1-phosphate + UDP-alpha-D-glucose = alpha-D-glucose 1-phosphate + UDP-alpha-D-galactose [RHEA:13989]
Member: UDP-glucose 4-epimerase (EC 5.1.3.2). Genes: galE (EZ449_17020, A0A4R0NWT3)
  UDP-alpha-D-glucose = UDP-alpha-D-galactose [RHEA:22168]

Pathway: galactose metabolism (carbohydrate metabolism) in Pedobacter frigidisoli.
